Organism: Hordeum vulgare
Source: PlantRegMap
Method: promoter motif matches that lie in conserved elements or pass the FunTFBS conservation filter

Targets with a functional binding site (FunTFBS) (44):
MLOC_10292, MLOC_74605, MLOC_20094, MLOC_11887, MLOC_13594, MLOC_12307, MLOC_21941, MLOC_54908, MLOC_10742, MLOC_60270, MLOC_67541, MLOC_52880, MLOC_7671, MLOC_5183, MLOC_54188, MLOC_70, MLOC_74420, MLOC_16913, MLOC_27962, MLOC_70636, MLOC_51604, MLOC_72319, MLOC_7049, MLOC_11741, MLOC_75444,
MLOC_7384, MLOC_69680, MLOC_75548, MLOC_54740, MLOC_57469, MLOC_10595, MLOC_58456, MLOC_68081, MLOC_1250, MLOC_13537, MLOC_54108, MLOC_71122, MLOC_55354, MLOC_81908, MLOC_67967, MLOC_73713, MLOC_53016, MLOC_62977, MLOC_57186

Targets with a motif in a conserved element (83):
MLOC_74511, MLOC_78197, MLOC_71396, MLOC_71651, MLOC_37381, MLOC_68988, MLOC_57519, MLOC_73318, MLOC_38704, MLOC_5372, MLOC_5314, MLOC_37607, MLOC_77678, MLOC_68089, MLOC_5148, MLOC_47615, MLOC_7410, MLOC_7925, MLOC_13163, MLOC_56664, MLOC_67236, MLOC_15528, MLOC_60842, MLOC_3645, MLOC_21728,
MLOC_38472, MLOC_22177, MLOC_65275, MLOC_7808, MLOC_4126, MLOC_56639, MLOC_35037, MLOC_4751, MLOC_12747, MLOC_16950, MLOC_3894, MLOC_78101, MLOC_7371, MLOC_56035, MLOC_15681, MLOC_77494, MLOC_12513, MLOC_79118, MLOC_70638, MLOC_52706, MLOC_78725, MLOC_14504, MLOC_66355, MLOC_13612, MLOC_17428,
MLOC_65697, MLOC_57518, MLOC_59891, MLOC_21966, MLOC_56034, MLOC_79649, MLOC_59193, EPlHVUG00000010071, MLOC_21736, MLOC_60218, MLOC_4622, MLOC_62625, MLOC_77422, MLOC_68981, MLOC_79666, MLOC_19317, MLOC_4612, MLOC_17662, MLOC_71128, MLOC_4960, MLOC_10919, MLOC_78461, MLOC_74557, MLOC_4435, MLOC_70583,
MLOC_72770, MLOC_71029, MLOC_21416, MLOC_67484, MLOC_76395, MLOC_64936, MLOC_78026, MLOC_79176

Regulon: MLOC_15725 targets
